Pyruvate fermentation to lactate in Humisphaera borealis

Class: Fermentation. Proteins placed by automatic annotation (unreviewed entries).

Sub-pathway: (S)-lactate from pyruvate
Step 1 of 1: L-lactate dehydrogenase (EC 1.1.1.27). Genes: ldh (IPV69_16500, A0A7M2WQX7)
  (S)-lactate + NAD(+) = pyruvate + NADH + H(+) [RHEA:23444]
